Two-component system - Escherichia albertii
KEGG pathway eal02020
Organism: Escherichia albertii (Prokaryotes > Bacteria > Enterobacteria > Escherichia)
Projected from a reference pathway through KEGG orthologs, so not all of it need apply to this organism.
Only part of this genome's gene assignments is listed here.
Class: Environmental Information Processing > Signal transduction

Two-component signal transduction systems enable bacteria to sense, respond, and adapt to changes in their environment or in their intracellular state. Each two-component system consists of a sensor protein-histidine kinase (HK) and a response regulator (RR). In the prototypical two-component pathway, the sensor HK phosphorylates its own conserved His residue in response to a signal(s) in the environment. Subsequently, the phosphoryl group of HK is transferred onto a specific Asp residue on the RR. The activated RR can then effect changes in cellular physiology, often by regulating gene expression. Two-component pathways thus often enable cells to sense and respond to stimuli by inducing changes in transcription.

## Interactions and regulation (reference wiring, genes placed by orthology)
* Orthophosphate is linked to phoR (relation type not given).
* phoR activates phoB by phosphorylation.
* phoB induces expression of phoA.
* Nitrate/Nitrite is linked to narX and narQ (relation type not given).
* narX activates narL by phosphorylation.
* narL represses expression of frdA, frdB, frdC and frdD.
* narL induces expression of narG, narY/narH, narV/narI, EAKF1_ch0027c [fdnG]/EAKF1_ch0028c [fdnG] and fdnH.
* narQ activates narP and narL by phosphorylation.
* narP induces expression of EAKF1_ch0027c [fdnG]/EAKF1_ch0028c [fdnG] and fdnH.
* Magnesium cation is linked to phoQ (relation type not given).
* phoQ activates phoP by phosphorylation.
* Polymyxin B is linked to phoQ (relation type not given).
* Potassium cation is linked to envZ (relation type not given).
* envZ activates ompR by phosphorylation.
* ompR induces expression of ompC and ompF.
* D-Glucose 6-phosphate is linked to uhpC (relation type not given).
* uhpC activates uhpB.
* rstB activates rstA by phosphorylation.
* cpxA activates cpxR by phosphorylation.
* cpxR induces expression of degP.
* creC activates creB by phosphorylation.
* D-Glucose is linked to the complex of rcsC + rcsF (relation type not given).
* The complex of rcsC + rcsF activates yojN by phosphorylation.
* yojN activates rcsB by phosphorylation.
* sdiA activates uvrY.
* csrA induces expression of barA.
* barA activates uvrY by phosphorylation.
* Fe3+ is linked to basS (relation type not given).
* basS activates basR by phosphorylation.
* basR induces expression of arnB.
* Copper is linked to cusS (relation type not given).
* cusS activates cusR by phosphorylation.
* cusR induces expression of cusC, cusF, cusB and cusA.
* baeS activates baeR by phosphorylation.
* baeR induces expression of acrD.
* baeR represses expression of mdtA, mdtB and mdtC.
* fimZ induces expression of ampC.
* Trimethylamine N-oxide is linked to torS (relation type not given).
* torS activates torR by phosphorylation.
* torR induces expression of torC, torA and torD.
* L-Noradrenaline/L-Adrenaline activates qseC.
* qseC activates qseB by phosphorylation.
* qseB induces expression of EAKF1_ch4112 [fliC], fliA, flhD and flhC.
* Potassium cation activates kdpD.
* kdpD activates kdpE by phosphorylation.
* kdpE induces expression of kdpA, kdpB and kdpC.
* Ubiquinone/Menaquinone/2-Demethylmenaquinone inhibits arcB.
* arcB activates arcA by phosphorylation.
* glnD activates glnB.
* glnB activates glnL.
* glnL activates glnG by phosphorylation.
* glnG induces expression of glnA.
* Zinc cation/Lead is linked to EAKF1_ch1913c [zraS] (relation type not given).
* Nitrogen is linked to glnL (relation type not given).
* Succinate/(S)-Malate/L-Aspartate is linked to zraS (relation type not given).
* zraS activates zraR by phosphorylation.
* zraR induces expression of dctA.
* L-Noradrenaline/L-Adrenaline is linked to qseC (relation type not given).
* qseC indirectly activates EAKF1_ch3447 [glrK].
* EAKF1_ch3447 [glrK] activates the complex of EAKF1_ch3449 [glrR] + rpoN by phosphorylation.
* Citrate is linked to dpiB (relation type not given).
* dpiB activates dpiA by phosphorylation.
* dpiA represses expression of gadW.
* dpiA induces expression of citC, citD, citE, citF, citX and citG.
* Fumarate is linked to dcuS (relation type not given).
* dcuS activates dcuR by phosphorylation.
* dcuR induces expression of dcuB.

## Genes
* sfcA (EAKF1_ch0020): malate dehydrogenase [K00027; EC 1.1.1.38]
* frdA (EAKF1_ch1672): fumarate reductase flavoprotein subunit [K00244; EC 1.3.5.1]
* frdB (EAKF1_ch1673): fumarate reductase iron-sulfur subunit [K00245; EC 1.3.5.1]
* frdC (EAKF1_ch1674): fumarate reductase subunit C [K00246]
* frdD (EAKF1_ch1675): fumarate reductase subunit D [K00247]
* narG (EAKF1_ch0215c): nitrate reductase 1, alpha subunit [K00370; EC 1.7.5.1, 1.7.99.-]
* narY (EAKF1_ch0034): nitrate reductase 2, beta subunit [K00371; EC 1.7.5.1, 1.7.99.-]
* narH (EAKF1_ch0214c): nitrate reductase 1, beta subunit [K00371; EC 1.7.5.1, 1.7.99.-]
* narV (EAKF1_ch0036): respiratory nitrate reductase 2, gamma subunit [K00374; EC 1.7.5.1, 1.7.99.-]
* narI (EAKF1_ch0212c): respiratory nitrate reductase 1, gamma subunit [K00374; EC 1.7.5.1, 1.7.99.-]
* EAKF1_ch0734c: cyd operon protein YbgT [K00424; EC 7.1.1.7]
* appC (EAKF1_ch0431c): cytochrome bd-II oxidase, subunit I [K00425; EC 7.1.1.7]
* cydA (EAKF1_ch0736c): cytochrome d ubiquinol oxidase, subunit I [K00425; EC 7.1.1.7]
* appB (EAKF1_ch0430c): cytochrome d ubiquinol oxidase subunit II [K00426; EC 7.1.1.7]
* cydB1 (EAKF1_ch0735c): cytochrome d ubiquinol oxidase, subunit II [K00426; EC 7.1.1.7]
* EAKF1_ch3175: acetyl-CoA acetyltransferase [K00626; EC 2.3.1.9]
* EAKF1_ch3764c: acetyl-CoA acetyltransferase [K00626; EC 2.3.1.9]
* glnD (EAKF1_ch1247): PII uridylyl-transferase [K00990; EC 2.7.7.59]
* EAKF1_ch3767c: acetyl-CoA:acetoacetyl-CoA transferase, alpha subunit [K01034; EC 2.8.3.8, 2.8.3.9]
* EAKF1_ch3766c: acetyl-CoA:acetoacetyl-CoA transferase, beta subunit [K01035; EC 2.8.3.8, 2.8.3.9]
* phoA (EAKF1_ch1054c): alkaline phosphatase [K01077; EC 3.1.3.1]
* glsA1 (EAKF1_ch0947c): glutaminase [K01425; EC 3.5.1.2]
* glsA2 (EAKF1_ch4524): glutaminase [K01425; EC 3.5.1.2]
* ampC (EAKF1_ch1676): beta-lactamase [K01467; EC 3.5.2.6]
* kdpA (EAKF1_ch0766): potassium-transporting ATPase potassium-binding subunit [K01546]
* kdpB (EAKF1_ch0767): potassium-transporting ATPase subunit B [K01547; EC 7.2.2.6]
* kdpC (EAKF1_ch0768): potassium-transporting ATPase KdpC subunit [K01548]
* citF (EAKF1_ch0846): citrate lyase, alpha subunit [K01643; EC 2.8.3.10]
* citE (EAKF1_ch0845): citrate (pro-3S)-lyase, beta subunit [K01644; EC 4.1.3.34]
* citD (EAKF1_ch0844): citrate lyase subunit gamma (acyl carrier protein) [K01646]
* EAKF1_ch2151c: UDP-N-acetylglucosamine 2-epimerase [K01791; EC 5.1.3.14]
* citC (EAKF1_ch0843): citrate lyase synthetase [K01910; EC 6.2.1.22]
* glnA (EAKF1_ch2076): glutamine synthetase [K01915; EC 6.3.1.2]
* yccZ (EAKF1_ch0426): polysaccharide biosynthesis/export protein [K01991]
* pstS (EAKF1_ch2207): phosphate transport system substrate-binding protein [K02040]
* dnaA (EAKF1_ch2231): chromosomal replication initiator protein [K02313]
* flhC (EAKF1_ch4152): flagellar transcriptional activator FlhC [K02402]
* flhD (EAKF1_ch4151): flagellar transcriptional activator FlhD [K02403]
* fliA (EAKF1_ch4113): RNA polymerase sigma factor FliA [K02405]
* EAKF1_ch4112: flagellin [K02406]
* wecC (EAKF1_ch2150c): UDP-N-acetyl-D-mannosamine dehydrogenase [K02472; EC 1.1.1.336]
* rpoN (EAKF1_ch2737c): RNA polymerase sigma-54 factor [K03092]
* torC (EAKF1_ch0414c): trimethylamine-N-oxide reductase (cytochrome c), cytochrome c-type subunit TorC [K03532]
* torD (EAKF1_ch0412c): TorA specific chaperone [K03533]
* csrA (EAKF1_ch3304): carbon storage regulator [K03563]
* hyaC (EAKF1_ch0435c): Ni/Fe-hydrogenase 1 B-type cytochrome subunit [K03620]
* glnB (EAKF1_ch3450): nitrogen regulatory protein P-II 1 [K04751]
* degP (EAKF1_ch1252c): HtrA protease/chaperone protein [K04771; EC 3.4.21.107]
* citX (EAKF1_ch0847): 2'-(5''-triphosphoribosyl)-3'-dephospho-CoA:apo-citrate lyase [K05964; EC 2.7.7.61]
* citG (EAKF1_ch0848): triphosphoribosyl-dephospho-CoA synthase [K05966; EC 2.4.2.52]
* rcsF (EAKF1_ch1219): RcsF protein [K06080]
* hyaB (EAKF1_ch0436c): hydrogenase 1 large subunit [K06281; EC 1.12.99.6]
* hybC (EAKF1_ch2954): hydrogenase 2 large subunit [K06281; EC 1.12.99.6]
* hyaA (EAKF1_ch0437c): nickel-dependent hydrogenase 1, small subunit [K06282; EC 1.12.99.6]
* hybO (EAKF1_ch2951): hydrogenase 2 small subunit [K06282; EC 1.12.99.6]
* EAKF1_ch4071c: 5-hydroxyisourate hydrolase [K07127; EC 3.5.2.17]
* phoR (EAKF1_ch1040c): phosphate regulon sensor protein [K07636; EC 2.7.13.3]
* phoQ (EAKF1_ch0300): sensor protein PhoQ [K07637; EC 2.7.13.3]
* envZ (EAKF1_ch2561): osmolarity sensory histidine kinase EnvZ [K07638; EC 2.7.13.3]
* rstB (EAKF1_ch4442c): sensor protein RstB [K07639; EC 2.7.13.3]
* cpxA (EAKF1_ch2046): two-component sensor protein [K07640; EC 2.7.13.3]
* creC (EAKF1_ch1426c): sensory histidine kinase CreC [K07641; EC 2.7.13.3]
* baeS (EAKF1_ch3942c): sensory histidine kinase BaeS [K07642; EC 2.7.13.3]
* basS (EAKF1_ch1749): sensor protein BasS/PmrB [K07643; EC 2.7.13.3]
* cusS (EAKF1_ch0892): sensor kinase CusS [K07644; EC 2.7.13.3]
* qseC (EAKF1_ch2902c): sensor protein QseC [K07645; EC 2.7.13.3]
* kdpD (EAKF1_ch0769): sensor protein KdpD [K07646; EC 2.7.13.3]
* torS (EAKF1_ch0417): hybrid sensory histidine kinase TorS [K07647; EC 2.7.13.3]
* arcB (EAKF1_ch2729): aerobic respiration control sensor protein ArcB [K07648; EC 2.7.13.3]
* phoB (EAKF1_ch1041c): two-component system, OmpR family, phosphate regulon response regulator PhoB [K07657]
* ompR (EAKF1_ch2560): two-component system, OmpR family, phosphate regulon response regulator OmpR [K07659]
* phoP (EAKF1_ch0299): two-component system, OmpR family, response regulator PhoP [K07660]
* rstA (EAKF1_ch4443c): two-component system, OmpR family, response regulator RstA [K07661]
* cpxR (EAKF1_ch2045): two-component system, OmpR family, response regulator CpxR [K07662]
* creB (EAKF1_ch1427c): two-component system, OmpR family, catabolic regulation response regulator CreB [K07663]
* baeR (EAKF1_ch3941c): two-component system, OmpR family, response regulator BaeR [K07664]
* cusR (EAKF1_ch0891): two-component system, OmpR family, copper resistance phosphate regulon response regulator CusR [K07665]
* qseB (EAKF1_ch2903c): two-component system, OmpR family, response regulator QseB [K07666]
* kdpE (EAKF1_ch0770): two-component system, OmpR family, KDP operon response regulator KdpE [K07667]
* narX (EAKF1_ch0217): nitrate/nitrite sensor protein NarX [K07673; EC 2.7.13.3]
* narQ (EAKF1_ch3539c): nitrate/nitrite sensor protein NarQ [K07674; EC 2.7.13.3]
* uhpB (EAKF1_ch2261): sensory histidine kinase UhpB [K07675; EC 2.7.13.3]
* yojN (EAKF1_ch3772c): phosphotransfer intermediate protein [K07676; EC 2.7.13.3]
* rcsC (EAKF1_ch3770): two-component sensor protein RcsC [K07677; EC 2.7.13.3]
* barA (EAKF1_ch3225c): hybrid sensory histidine kinase BarA [K07678; EC 2.7.13.3]
* narL (EAKF1_ch0218): two-component system, NarL family, nitrate/nitrite response regulator NarL [K07684]
* narP (EAKF1_ch3795c): two-component system, NarL family, nitrate/nitrite response regulator NarP [K07685]
* rcsB (EAKF1_ch3771c): two-component system, NarL family, captular synthesis response regulator RcsB [K07687]
* fimZ (EAKF1_ch0918): two-component system, NarL family, response regulator, fimbrial Z protein, FimZ [K07688]
* uvrY (EAKF1_ch4121): two-component system, NarL family, invasion response regulator UvrY [K07689]
* dpiB (EAKF1_ch0842c): sensor histidine kinase DpiB [K07700; EC 2.7.13.3]
* dcuS (EAKF1_ch1738): fumarate respiration sensor kinase protein DcuS [K07701; EC 2.7.13.3]
* dpiA (EAKF1_ch0841c): two-component system, CitB family, response regulator CitB [K07702]
* dcuR (EAKF1_ch1739): two-component system, CitB family, response regulator DcuR [K07703]
* glnL (EAKF1_ch2077): nitrogen regulation protein NR(II) [K07708; EC 2.7.13.3]
* EAKF1_ch1913c: sensor protein ZraS [K07709; EC 2.7.13.3]
* EAKF1_ch3447: Putative sensor-like histidine kinase YfhK [K07711; EC 2.7.13.3]
* glnG (EAKF1_ch2078): two-component system, NtrC family, nitrogen regulation response regulator GlnG [K07712]
* EAKF1_ch3449: sigma-54 dependent response regulator [K07715]
* basR (EAKF1_ch1748): two-component system, OmpR family, response regulator BasR [K07771]
* torR (EAKF1_ch0415): two-component system, OmpR family, torCAD operon response regulator TorR [K07772]
* arcA (EAKF1_ch1423): two-component system, OmpR family, aerobic respiration control protein ArcA [K07773]
* gadW (EAKF1_ch0901c): AraC family transcriptional regulator, transcriptional regulator required for anaerobic and stationary phase induction of genes [K07780]
* sdiA (EAKF1_ch4119): LuxR family transcriptional regulator, quorum-sensing system regulator SdiA [K07782]
* uhpC (EAKF1_ch2262): MFS transporter, OPA family, sugar phosphate sensor protein UhpC [K07783]
* uhpT (EAKF1_ch2263): MFS transporter, OPA family, hexose phosphate transport protein UhpT [K07784]
* cusA (EAKF1_ch0887c): copper/silver efflux system protein [K07787]
* mdtB (EAKF1_ch3945c): multidrug efflux pump [K07788]
* mdtC (EAKF1_ch3944c): multidrug efflux pump [K07789]
* dcuB (EAKF1_ch1740): anaerobic C4-dicarboxylate transporter DcuB [K07792]
* cusC (EAKF1_ch0890c): outer membrane protein, copper/silver efflux system [K07796]
* cusB (EAKF1_ch0888c): membrane fusion protein, copper/silver efflux system [K07798]
* mdtA (EAKF1_ch3946c): membrane fusion protein, multidrug efflux system [K07799]
* zraP (EAKF1_ch1914): zinc resistance-associated protein [K07803]
* arnB (EAKF1_ch3726c): UDP-4-amino-4-deoxy-L-arabinose--oxoglutarate aminotransferase [K07806; EC 2.6.1.87]
* cusF (EAKF1_ch0889c): Cu(I)/Ag(I) efflux system periplasmic protein CusF [K07810]
* torA (EAKF1_ch0413c): trimethylamine-N-oxide reductase [K07811; EC 1.7.2.3]
* EAKF1_ch0027c: formate dehydrogenase N alpha subunit [K08348; EC 1.17.5.3]
* EAKF1_ch0028c: sulfate ABC transporter substrate-binding protein [K08348; EC 1.17.5.3]
* fdnH (EAKF1_ch0026c): formate dehydrogenase-N, beta subunit [K08349]
* ompC (EAKF1_ch3773): outer membrane pore protein C [K09475]
* ompF (EAKF1_ch0528): outer membrane protein F [K09476]
* gltI (EAKF1_ch0798): glutamate/aspartate transport system substrate-binding protein [K10001]
* gltK (EAKF1_ch0800): glutamate/aspartate transport system permease protein [K10002]
* gltJ (EAKF1_ch0799): glutamate/aspartate transport system permease protein [K10003]
* gltL (EAKF1_ch0801): glutamate/aspartate transport ATP-binding protein GltL [K10004; EC 7.4.2.1]
* zraS (EAKF1_ch1834): transport sensor protein [K10125; EC 2.7.13.3]
* zraR (EAKF1_ch1835): two-component system, NtrC family, C4-dicarboxylate transport response regulator DctD [K10126]
* crp (EAKF1_ch2607c): CRP/FNR family transcriptional regulator, cyclic AMP receptor protein [K10914]
* dctA (EAKF1_ch2422): aerobic C4-dicarboxylate transport protein [K11103]
* EAKF1_ch2368c: 2,3-diketo-L-gulonate TRAP transporter small permease protein yiaM [K11689]
* tolC (EAKF1_ch2894c): outer membrane protein [K12340]
* etk1 (EAKF1_ch0428): cryptic autophosphorylating protein tyrosine kinase Etk [K16692; EC 2.7.10.3]
* acrD (EAKF1_ch3538c): multidrug efflux pump [K18324]
* fepA (EAKF1_ch0878): ferric enterobactin receptor [K19611]
* EAKF1_ch1731c: transcription regulator Ler [K20552]
* etp (EAKF1_ch0427): low molecular weight protein-tyrosine-phosphatase Wzb [K25307; EC 3.1.3.48]
